AMP biosynthesis via de novo pathway in Pseudomonas simiae

Class: Purine metabolism. Proteins placed by automatic annotation (unreviewed entries).

Sub-pathway: AMP from IMP
Step 1 of 2: adenylosuccinate synthase (EC 6.3.4.4). Genes: purA (PS417_02515, A0A1N7U1D4)
  IMP + L-aspartate + GTP = N(6)-(1,2-dicarboxyethyl)-AMP + GDP + phosphate + 2 H(+) [RHEA:15753]
Step 2 of 2: adenylosuccinate lyase (EC 4.3.2.2). Genes: PS417_16550 (A0A1N7UB95)
  (2S)-2-[5-amino-1-(5-phospho-beta-D-ribosyl)imidazole-4-carboxamido]succinate = 5-amino-1-(5-phospho-beta-D-ribosyl)imidazole-4-carboxamide + fumarate [RHEA:23920]
  N(6)-(1,2-dicarboxyethyl)-AMP = fumarate + AMP [RHEA:16853]
